Organism: Jejuia pallidilutea. Proteins placed by automatic annotation (unreviewed entries).

Sub-pathway: L-tryptophan from chorismate
Step 2 of 5: anthranilate phosphoribosyltransferase (EC 2.4.2.18). Genes: trpD (JCM19538_2596, A0A098LQ61)
  N-(5-phospho-beta-D-ribosyl)anthranilate + diphosphate = 5-phospho-alpha-D-ribose 1-diphosphate + anthranilate [RHEA:11768]
Step 4 of 5: indole-3-glycerol-phosphate synthase (EC 4.1.1.48). Genes: trpC (JCM19538_2595, A0A098LPB7)
  1-(2-carboxyphenylamino)-1-deoxy-D-ribulose 5-phosphate + H(+) = (1S,2R)-1-C-(indol-3-yl)glycerol 3-phosphate + CO2 + H2O [RHEA:23476]
Step 5 of 5: tryptophan synthase (EC 4.2.1.20). Genes: trpA (JCM19538_2593, A0A090W2K6)
  (1S,2R)-1-C-(indol-3-yl)glycerol 3-phosphate + L-serine = D-glyceraldehyde 3-phosphate + L-tryptophan + H2O [RHEA:10532]
Step 5 of 5: tryptophan synthase (EC 4.2.1.20); phosphoribosylanthranilate isomerase (EC 5.3.1.24). Genes: trpF (JCM19538_2594, A0A098LMQ8)
  (1S,2R)-1-C-(indol-3-yl)glycerol 3-phosphate + L-serine = D-glyceraldehyde 3-phosphate + L-tryptophan + H2O [RHEA:10532]
  N-(5-phospho-beta-D-ribosyl)anthranilate = 1-(2-carboxyphenylamino)-1-deoxy-D-ribulose 5-phosphate [RHEA:21540]

Pathway: L-tryptophan biosynthesis (amino-acid biosynthesis) in Jejuia pallidilutea.
